Redox homeostasis > ascorbate-based redox regulation > ascorbate metabolism > L-galactose biosynthesis pathway > L-galactono-1,4-lactone dehydrogenase (GLDH)
Amborella trichopoda, MapMan bin assignment (PLAZA 5.0)

Identifier: 10.5.6.1.8
Parent bin: Redox homeostasis > ascorbate-based redox regulation > ascorbate metabolism > L-galactose biosynthesis pathway

Genes assigned to this bin (1):
- ATR0721G040
